Pathway: Neuroactive ligand signaling - Diuraphis noxia (Russian wheat aphid)
KEGG pathway dnx04082
Organism: Diuraphis noxia (Russian wheat aphid) (Eukaryotes > Animals > Insects > other Insecta)
Projected from a reference pathway through KEGG orthologs, so not all of it need apply to this organism.
Class: Environmental Information Processing > Signaling molecules and interaction

[Interactions and regulation (reference wiring, genes placed by orthology)]
  Key: -> activation, -| inhibition, => induced expression, =| repressed expression, --- binding, -+- dissociation, ..> indirect effect, -/- lost interaction, ... state change.
  Galphaq -> Plc21C/norpA
  Plc21C/norpA is linked to Pkc53E via Diacylglycerol
  L-Glutamate is linked to Nmdar2/107174181 [GRIN3A]/107162112 [GRIN1], 107164967 [GRIA3] and Eaat2/Eaat1 (relation type not given)
  Calcium cation/Sodium cation is linked to Nmdar2/107174181 [GRIN3A]/107162112 [GRIN1] (relation type not given)
  Sodium cation is linked to 107164967 [GRIA3] (relation type not given)
  Galphas -> Ac76E group (Ac76E, Ac3, Ac78C, 107168960 [ADCY1], 107169163 [ADCY5])
  Ac76E group is linked to Pka-C1/107166698 [PKA]/107173985 [PKA] via 3',5'-Cyclic AMP
  Gbeta5 group (Gbeta5, Galphai, Gbeta13F, Ggamma30A, 107169911 [GNG7]) -| Ac76E group
  L-Adrenaline/L-Noradrenaline is linked to 107161354 [SLC6A2] (relation type not given)
  L-Adrenaline/L-Noradrenaline is linked to Vmat/107173842 [SLC18A1_2] (relation type not given)
  L-Glutamate is linked to 107167749 [SLC17A6_7_8]/107167751 [SLC17A6_7_8]/107173124 [SLC17A6_7_8] (relation type not given)
  Histamine is linked to Vmat/107173842 [SLC18A1_2] (relation type not given)
  4-Aminobutanoate is linked to GABA-B-R2/GABA-B-R1/107171940 [GABBR], 107165247 [GABRB]/107170691 [GABRB] and 107170162 [SLC6A1] (relation type not given)
  GABA-B-R2/GABA-B-R1/107171940 [GABBR] -> Gbeta5 group
  Glycine is linked to 107170287 [GLRA3] (relation type not given)
  Cl- is linked to 107170287 [GLRA3] (relation type not given)
  4-Aminobutanoate is linked to VGAT/107169265 [SLC32A] (relation type not given)
  Acetylcholine is linked to mAChR-A/mAChR-B (relation type not given)
  mAChR-A/mAChR-B -> Galphaq
  Glycine is linked to VGAT/107169265 [SLC32A] (relation type not given)
  Adenosine is linked to 107162618 [ADORA2A] (relation type not given)
  107162618 [ADORA2A] -> Gbeta5 group
  107163699 [ACHE]/107165636 [ACHE]/107171480 [ACHE] is linked to ChAT via Choline
  ChAT is linked to VAChT via Acetylcholine
  Dopamine is linked to Dop1R1/107165275 [DRD1], Dop2R and DAT (relation type not given)
  Dop1R1/107165275 [DRD1] -> Galphaq
  Dop2R -> Gbeta5 group
  Gbeta5 group -| 107169163 [ADCY5]
  Galphas -> 107169163 [ADCY5]
  107169163 [ADCY5] is linked to Pka-C1/107166698 [PKA]/107173985 [PKA] via 3',5'-Cyclic AMP
  Dopamine is linked to Vmat/107173842 [SLC18A1_2] (relation type not given)
  Serotonin is linked to 5-HT2A/107165631 [HTR2]/5-HT2B, 107173572 [HTR4]/107164174 [HTR7], 107173405 [HTR1] and SerT (relation type not given)
  107173405 [HTR1] -> Gbeta5 group
  107173572 [HTR4]/107164174 [HTR7] -> Galphas
  5-HT2A/107165631 [HTR2]/5-HT2B -> Galphaq
  TkR86C -> Galphaq
  Serotonin is linked to Vmat/107173842 [SLC18A1_2] (relation type not given)

[Genes]
  Galphaq (107173102): guanine nucleotide-binding protein G(q) subunit alpha isoform X1 [K04634]
  Plc21C (107162504): 1-phosphatidylinositol 4,5-bisphosphate phosphodiesterase classes I and II [K05858; EC 3.1.4.11]
  norpA (107163546): 1-phosphatidylinositol 4,5-bisphosphate phosphodiesterase isoform X1 [K05858; EC 3.1.4.11]
  Pkc53E (107173460): calcium-dependent protein kinase C isoform X1 [K02677; EC 2.7.11.13]
  Galphas (107166913): guanine nucleotide-binding protein G(s) subunit alpha [K04632]
  107168960: uncharacterized protein LOC107168960 [K08041; EC 4.6.1.1]
  Ac76E (107167195): adenylate cyclase type 2 [K08042; EC 4.6.1.1]
  Ac3 (107161386): adenylate cyclase type 3 [K08043; EC 4.6.1.1]
  107169163: adenylate cyclase type 5-like [K08045; EC 4.6.1.1]
  Ac78C (107163062): adenylate cyclase type 6-like [K08048; EC 4.6.1.1]
  Pka-C1 (107166458): cAMP-dependent protein kinase catalytic subunit [K04345; EC 2.7.11.11]
  107166698: cAMP-dependent protein kinase catalytic subunit beta-like [K04345; EC 2.7.11.11]
  107173985: cAMP-dependent protein kinase catalytic subunit beta-like [K04345; EC 2.7.11.11]
  Galphai (107166241): guanine nucleotide-binding protein G(i) subunit alpha [K04630]
  Gbeta13F (107169763): guanine nucleotide-binding protein G(I)/G(S)/G(T) subunit beta-1 [K04536]
  Gbeta5 (107163230): guanine nucleotide-binding protein subunit beta-5 [K04539]
  107169911: guanine nucleotide-binding protein subunit gamma-1-like [K04543]
  Ggamma30A (107172295): guanine nucleotide-binding protein subunit gamma-e [K04547]
  107162112: glutamate [NMDA] receptor subunit 1-like [K05208]
  Nmdar2 (107167954): glutamate receptor ionotropic, NMDA 2B isoform X1 [K05210]
  107174181: glutamate receptor ionotropic, NMDA 3B-like [K05213]
  107164967: glutamate receptor 1-like [K05199]
  Eaat2 (107166460): LOW QUALITY PROTEIN: excitatory amino acid transporter-like [K05613]
  Eaat1 (107164295): excitatory amino acid transporter 1 isoform X1 [K05614]
  107167749: vesicular glutamate transporter 1-like [K12302]
  107167751: probable vesicular glutamate transporter eat-4 [K12302]
  107173124: vesicular glutamate transporter 2.1-like [K12302]
  GABA-B-R2 (107166883): gamma-aminobutyric acid type B receptor subunit 2 [K04615]
  107171940: gamma-aminobutyric acid type B receptor subunit 1-like [K04615]
  GABA-B-R1 (107172961): gamma-aminobutyric acid type B receptor subunit 1-like [K04615]
  107165247: gamma-aminobutyric acid receptor subunit beta-like [K05181]
  107170691: gamma-aminobutyric acid receptor subunit beta isoform X1 [K05181]
  107170162: sodium- and chloride-dependent GABA transporter 2-like [K05034]
  VGAT (107161707): vesicular inhibitory amino acid transporter [K15015]
  107169265: proton-coupled amino acid transporter 4 [K15015]
  107170287: glycine receptor subunit beta-type 4-like [K05195]
  mAChR-A (107163448): muscarinic acetylcholine receptor DM1 [K04131]
  mAChR-B (107167673): muscarinic acetylcholine receptor M3-like [K04131]
  107163699: esterase E4-like isoform X1 [K01049; EC 3.1.1.7]
  107165636: acetylcholinesterase-like [K01049; EC 3.1.1.7]
  107171480: acetylcholinesterase-like [K01049; EC 3.1.1.7]
  ChT (107162872): high-affinity choline transporter 1 [K14387]
  ChAT (107162847): choline O-acetyltransferase [K00623; EC 2.3.1.6]
  VAChT (107162879): vesicular acetylcholine transporter [K14636]
  107165275: neuropeptide Y receptor type 2-like [K04144]
  Dop1R1 (107166400): dopamine receptor 1 [K04144]
  Dop2R (107166287): dopamine D2-like receptor [K04145]
  DAT (107171027): sodium-dependent dopamine transporter [K05036]
  Vmat (107173202): synaptic vesicular amine transporter [K08155]
  107173842: synaptic vesicular amine transporter isoform X1 [K08155]
  5-HT2A (107162783): 5-hydroxytryptamine receptor 2A isoform X1 [K04157]
  107165631: tyramine receptor 1-like [K04157]
  5-HT2B (107165632): 5-hydroxytryptamine receptor 2B-like [K04157]
  107173572: sphingosine 1-phosphate receptor 5-like [K04160]
  107164174: 5-hydroxytryptamine receptor 1 [K04163]
  107173405: 5-hydroxytryptamine receptor [K04153]
  SerT (107170119): sodium-dependent serotonin transporter [K05037]
  107161354: sodium-dependent dopamine transporter-like [K05035]
  107162618: adenosine receptor A2b [K04266]
  TkR86C (107168054): tachykinin-like peptides receptor 86C [K04224]
